One subsystem of AGORA2 Clostridium clariflavum DSM 19732, a genome-scale metabolic model of Clostridium clariflavum DSM 19732, version 2.01: 13 reactions and 11 genes.

1. ATP phosphoribosyltransferase, EC 2.4.2.17
   ATP + 5-Phospho-alpha-D-ribose 1-diphosphate → Diphosphate + 1-(5-Phosphoribosyl)-ATP  (cytosol)
   Genes: 720554.3.4112_2.peg

2. phosphoribosyl-ATP pyrophosphatase, EC 3.6.1.31
   Water + 1-(5-Phosphoribosyl)-ATP → proton + Diphosphate + 1-(5-Phosphoribosyl)-AMP  (cytosol)
   Genes: 720554.3.4103_5_4.peg

3. phosphoribosyl-AMP cyclohydrolase, EC 3.5.4.19
   Water + 1-(5-Phosphoribosyl)-AMP → 1-(5-Phosphoribosyl)-5-[(5-phosphoribosylamino)methylideneamino]imidazole-4-carboxamide  (cytosol)
   Genes: 720554.3.4103_5_4.peg

4. 1-(5-phosphoribosyl)-5-[(5-phosphoribosylamino)methylideneamino)imidazole-4-carboxamide isomerase, EC 5.3.1.16
   1-(5-Phosphoribosyl)-5-[(5-phosphoribosylamino)methylideneamino]imidazole-4-carboxamide ⇌ 5-[(5-phospho-1-deoxyribulos-1-ylamino)methylideneamino]-1-(5-phosphoribosyl)imidazole-4-carboxamide  (cytosol)
   Genes: 720554.3.4105_6.peg

5. Imidazole-glycerol-3-phosphate synthase, EC 2.4.2.-
   L-glutamine + 5-[(5-phospho-1-deoxyribulos-1-ylamino)methylideneamino]-1-(5-phosphoribosyl)imidazole-4-carboxamide → 5-Amino-1-(5-Phospho-D-ribosyl)imidazole-4-carboxamide + D-erythro-1-(Imidazol-4-yl)glycerol 3-phosphate + L-glutamate + proton  (cytosol)
   Genes: 720554.3.4106_7.peg

6. imidazoleglycerol-phosphate dehydratase, EC 4.2.1.19
   D-erythro-1-(Imidazol-4-yl)glycerol 3-phosphate → Water + 3-(Imidazol-4-yl)-2-oxopropyl phosphate  (cytosol)
   Genes: 720554.3.4108_8.peg

7. Histidinol-phosphate aminotransferase (EC 2.6.1.9)
   2-Oxoglutarate + L-Histidinol phosphate ⇌ L-glutamate + 3-(Imidazol-4-yl)-2-oxopropyl phosphate  (cytosol)
   Genes: 720554.3.4109_9.peg

8. formimidoylglutamase, EC 3.5.3.8
   N-Formimidoyl-L-glutamate + Water + proton → Formamide + L-glutamate  (cytosol)
   Genes: g.27460.CDS.3776

9. histidinol-phosphatase, EC 3.1.3.15
   Water + L-Histidinol phosphate → L-Histidinol + hydrogenphosphate  (cytosol)
   Genes: 720554.3.1926_11.peg

10. histidinol dehydrogenase, EC 1.1.1.23
   Water + L-Histidinol + 2 Nicotinamide adenine dinucleotide → 3 proton + L-histidine + 2 Nicotinamide adenine dinucleotide - reduced  (cytosol)
   Genes: 720554.3.4110_15.peg

11. L-histidinol:NAD+ oxidoreductase
   L-Histidinol + Nicotinamide adenine dinucleotide ⇌ proton + L-Histidinal + Nicotinamide adenine dinucleotide - reduced  (cytosol)
   Genes: g.27460.CDS.4006 or g.27460.CDS.4006

12. L-histidinal:NAD+ oxidoreductase
   Water + L-Histidinal + Nicotinamide adenine dinucleotide → 2 proton + L-histidine + Nicotinamide adenine dinucleotide - reduced  (cytosol)
   Genes: g.27460.CDS.4006 or g.27460.CDS.4006

13. Imidazole Acetaldeyde Dehydrogenase, EC 1.2.1.3
   Water + imidazole-4-acetaldehyde + Nicotinamide adenine dinucleotide → 2 proton + imidazol-4-ylacetate + Nicotinamide adenine dinucleotide - reduced  (cytosol)
   Genes: g.27460.CDS.3939

Genes: 720554.3.4112_2.peg, g.27460.CDS.3776, 720554.3.4110_15.peg, g.27460.CDS.4006, 720554.3.1926_11.peg, 720554.3.4109_9.peg, 720554.3.4106_7.peg, 720554.3.4108_8.peg, g.27460.CDS.3939, 720554.3.4103_5_4.peg, 720554.3.4105_6.peg

Subsystem: Histidine metabolism